# Polyamine metabolism

Organism: Punica granatum
Source: MapMan bin assignment (PLAZA 5.0)

Polyamine metabolism > putrescine biosynthesis (5):
- PGR042G2860
- PGR083G2684
- PGR119G2253
- PGR142G0309
- PGR142G4254

Polyamine metabolism > spermidine biosynthesis (10):
PGR004G0118, PGR004G1288, PGR102G3317, PGR102G1751, PGR102G0447, PGR142G0720, PGR044G0628, PGR042G1194, PGR119G2185, PGR042G2191

Polyamine metabolism > cadaverine biosynthesis (1):
- PGR142G0778

Polyamine metabolism > polyamine conjugation (1):
PGR142G2276

Polyamine metabolism > polyamine degradation (8):
PGR004G0523, PGR004G0816, PGR031G2139, PGR031G2882, PGR031G3182, PGR042G0985, PGR042G1527, PGR142G4166

Identifier: 8
Child terms with annotated genes: Polyamine metabolism > putrescine biosynthesis (5); Polyamine metabolism > spermidine biosynthesis (10); Polyamine metabolism > cadaverine biosynthesis (1); Polyamine metabolism > polyamine conjugation (1); Polyamine metabolism > polyamine degradation (8)
